MapMan bin: Protein biosynthesis > ribosome biogenesis > large ribosomal subunit (LSU) > LSU proteome > component RPL35
Species: Panicum hallii
Database: MapMan bin assignment (PLAZA 5.0)
Identifier: 17.1.2.1.35
Parent bin: Protein biosynthesis > ribosome biogenesis > large ribosomal subunit (LSU) > LSU proteome

Genes assigned to this bin (3):
- Pahal.1G238300
- Pahal.4G333800
- Pahal.7G115400
